Lipoteichoic acid biosynthesis in Streptococcus gordonii str. Challis substr. CH1

Class: Cell wall biogenesis. Proteins placed by automatic annotation (unreviewed entries).

Member: D-alanine--[D-alanyl-carrier protein] ligase (EC 6.2.1.54). Genes: dltA (SGO_0054, A8AUB6)
  holo-[D-alanyl-carrier protein] + D-alanine + ATP = D-alanyl-[D-alanyl-carrier protein] + AMP + diphosphate [RHEA:55132]
Other members. Genes: dltB (SGO_0055, A8AUB7), SGO_0057 (A8AUB9)
